One subsystem of AGORA2 Bacillus testis DSM 101190, a genome-scale metabolic model of Bacillus testis DSM 101190, version 2.01: 22 reactions and 21 genes.

reaction | equation | compartment | EC | gene rule | PMID
aconitase (half-reaction A, Citrate hydro-lyase) | Citrate <-> cis-Aconitate + H2O | cytosol | 4.2.1.3 | BN1765_RS09525 | -
aconitase (half-reaction B, Isocitrate hydro-lyase) | cis-Aconitate + H2O <-> Isocitrate | cytosol | 4.2.1.3 | BN1765_RS09525 | -
Isocitrate lyase | Isocitrate -> glyoxylate + Succinate | cytosol | 4.1.3.1 | BN1765_RS11340 | -
succinate dehydrogenase | FAD + Succinate <-> FADH2 + Fumarate | cytosol | 1.3.5.2 | BN1765_RS15475 or (BN1765_RS06625 or BN1765_RS10615) | -
fumarate reductase | Fumarate + Menaquinol 8 -> Menaquinone 8 + Succinate | cytosol | 1.3.99.1 | (BN1765_RS10615 or BN1765_RS06625) and BN1765_RS15475 | -
Malate dehydrogenase (menaquinone 8 as acceptor) | L-malate + Menaquinone 8 -> Menaquinol 8 + Oxaloacetate | cytosol | 1.1.5.4 | BN1765_RS09845 | -
Malate Dehydrogenase | L-malate + NAD+ <-> H+ + NADH + Oxaloacetate | cytosol | 1.1.1.299, 1.1.1.37 | BN1765_RS15690 | -
Oxaloacetate synthase, reversible | Citrate + CoA + H+ <-> Acetyl-CoA + H2O + Oxaloacetate | cytosol | 2.3.3.1, 2.3.3.3, 4.1.3.7 | BN1765_RS15700 or BN1765_RS13475 | -
phosphoenolpyruvate carboxykinase | ATP + Oxaloacetate <-> ADP + CO2 + Phosphoenolpyruvate | cytosol | 4.1.1.49 | BN1765_RS16310 | -
succinate dehydrogenase (irreversible) | Ubiquinone-8 + Succinate -> Fumarate + Ubiquinol-8 | cytosol | 1.3.5.2 | ((BN1765_RS10615 or BN1765_RS06625) and BN1765_RS15475) or BN1765_RS15465 or BN1765_RS15470 | -
fumarate reductase | 2-Demethylmenaquinol 8 + Fumarate -> 2-Demethylmenaquinone 8 + Succinate | cytosol | 1.3.99.1 | BN1765_RS15475 and (BN1765_RS06625 or BN1765_RS10615) | -
succinyl-CoA synthetase (ADP-forming) | ATP + CoA + Succinate <-> ADP + phosphate + Succinyl-CoA | cytosol | 6.2.1.5 | BN1765_RS08770 and BN1765_RS08775 | -
2-oxoglutarate synthase (rev) | CO2 + Reduced ferredoxin + Succinyl-CoA <-> 2-Oxoglutarate + CoA + Oxidized ferredoxin + H+ | cytosol | 1.2.7.3 | BN1765_RS09245 or BN1765_RS09250 or BN1765_RS09245 | -
2-oxoglutarate dehydrogenase | 2-Oxoglutarate + H+ + Thiamine diphosphate -> 3-Carboxy-1-hydroxypropyl-ThPP + CO2 | cytosol | 1.2.4.2 | BN1765_RS11475 | -
3-Carboxy-1-hydroxypropyl-ThPP:lipoamide | 3-Carboxy-1-hydroxypropyl-ThPP + lipoamide <-> S-Succinyldihydrolipoamide + Thiamine diphosphate | cytosol | 1.2.4.2 | BN1765_RS11475 | -
succinyl-CoA:enzyme N6-(dihydrolipoyl)lysine S-succinyltransferase, irreversible | dihydrolipoamide + Succinyl-CoA -> S-Succinyldihydrolipoamide + CoA | cytosol | - | BN1765_RS11470 | -
fumarate reductase | Fumarate + Ubiquinol-8 -> Ubiquinone-8 + Succinate | cytosol | 1.3.99.1 | - | -
Fumarase | Fumarate + H2O <-> L-malate | cytosol | 4.2.1.2 | BN1765_RS04380 or BN1765_RS05785 | -
(S)-Malate:FAD oxidoreductase, irreversible | FAD + L-malate -> FADH2 + Oxaloacetate | cytosol | - | BN1765_RS09845 | -
Malate dehydrogenase (ubiquinone 8 as acceptor) | L-malate + Ubiquinone-8 -> Oxaloacetate + Ubiquinol-8 | cytosol | 1.1.5.4 | BN1765_RS09845 | -
pyruvate carboxylase | ATP + Bicarbonate + Pyruvate -> ADP + H+ + Oxaloacetate + phosphate | cytosol | 6.4.1.1 | BN1765_RS08165 | -
succinate dehyrdogenase | FADH2 + Ubiquinone-8 <-> FAD + Ubiquinol-8 | cytosol | 1.3.99.1 | BN1765_RS15475 | -

Subsystem: Citric acid cycle